BPTF: predicted functional interactions
Reactome functional interaction network. Organism: Homo sapiens.

BPTF has a predicted functional interaction (classifier score) with ARID1A (0.96), ARID4B (0.90), ASXL2 (0.93), BRD3 (0.93), BRMS1L (0.91), CBX6 (0.91), CHD4 (0.93), CHD5 (0.92), CHD8 (0.89), ELF2 (0.91), EZH2 (0.89), FOXK2 (0.93), H3-4 (0.89), H3C1 (0.89), HUWE1 (0.91), KANSL1 (0.89), KAT6B (0.88), KAT8 (0.90), KDM5B (0.88), KDM5C (0.89), KDM7A (0.89), KMT2D (0.90), MAGEA3 (0.88), MAZ (0.91), MBD3 (0.91), MED1 (0.91), MED13 (0.92), MTA2 (0.91), NCOR1 (0.91), NFIX (0.91), NHLH1 (0.91), NSD3 (0.88), PBRM1 (0.93), PHF12 (0.94), RBBP4 (0.95), RBBP7 (0.91), RFXANK (0.91), RNF169 (0.90), SAP130 (0.94), SAP30 (0.91), SIN3B (0.91), SIRT7 (0.91), SMARCA1 (0.93), SMARCA4 (0.92), SMARCA5 (0.88), SMARCC1 (0.91), SMARCC2 (0.90), SMARCD2 (0.89), SUDS3 (0.92), TPR (0.90), ZBED6 (0.91), ZNF219 (0.91).